Membrane bioenergetics in Streptomyces glauciniger CGMCC 4 1858
Subsystem of EMBL GEMs Streptomyces glauciniger CGMCC 4 1858, a genome-scale metabolic model of Streptomyces glauciniger CGMCC 4 1858. It holds 3 reactions and 4 genes.
The model file names no subsystems; reactions are grouped by the subsystem or pathway that their identifiers have in BiGG, VMH, KEGG or MetaCyc, so a group may be only a fragment of its pathway.

1. FMN reductase  NADPH dependent
   FMN + H+ + NADPH -> NADP+ + Flavin mononucleotide reduced  (cytosol)

2. NADH dehydrogenase  Menaquinone 7  no proton
   H+ + NADH + Menaquinone 7 -> NAD+ + Menaquinol 7  (cytosol)
   Genes: WP_089222271.1 or WP_089226177.1

3. Nitrate reductase
   2 H+ [cytosol] + Nitrate [cytosol] + Menaquinol 7 [cytosol] -> H2O [cytosol] + Nitrite [cytosol] + 2 H+ [extracellular space] + Menaquinone 7 [cytosol]
   Genes: WP_089221528.1 and WP_089222139.1